S-methylmethionine cycle

Organism: Zea mays ver5
Source: Plant Reactome R-ZMY-1119349; GO: S-methylmethionine cycle (GO:0033528)

Inferred computationally, by protein orthology, from the curated rice pathway; names of forms and residue numbers follow that pathway's proteins.

Part of: Amino acid metabolism

Steps in order:

Step 1: S-methyl-L-methionine+L-homocysteine->L-methionine
Inputs: LHCYS + SMM
Outputs: L-Met
Location: cytosol
Catalyst: homocysteine S-methyltransferase, S-adenosylmethionine-homocysteine S-methyltransferase activity (EC 2.1.1.10)
Where:
  LHCYS = L-homocysteine
  SMM = S-methyl-L-methionine zwitterion
  L-Met = L-methionine zwitterion
  homocysteine S-methyltransferase = any of Zm00001eb399940, Homologues of homocysteine S-methyltransferase protein (LOC_OS12G41390.1)
  Homologues of homocysteine S-methyltransferase protein (LOC_OS12G41390.1) = any of Zm00001eb135800, Zm00001eb031360
Follows, from another pathway: cystathionine beta-lyase (in Methionine biosynthesis II)
Leads to: step 2

Step 2: Methionine S-methyltransferase
Inputs: L-Met + AdoMet
Outputs: AdoHcy + SMM
Location: cytosol
Catalyst: Zm00001eb356170, methionine S-methyltransferase activity (EC 2.1.1.12)
Where:
  AdoMet = S-adenosyl-L-methionine zwitterion
  AdoHcy = S-adenosyl-L-homocysteine zwitterion
Leads to: step 1

Genes (4): Zm00001eb031360, Zm00001eb135800, Zm00001eb356170, Zm00001eb399940